Menaquinone biosynthesis in Nocardioides ganghwensis

Class: Quinol/quinone metabolism. Proteins placed by automatic annotation (unreviewed entries).

Sub-pathway: menaquinol from 1,4-dihydroxy-2-naphthoate
Step 1 of 2: 1,4-dihydroxy-2-naphthoate polyprenyltransferase (EC 2.5.1.74). Genes: menA (EUA07_09095, A0A4Q2SB99)
  an all-trans-polyprenyl diphosphate + 1,4-dihydroxy-2-naphthoate + H(+) = a 2-demethylmenaquinol + CO2 + diphosphate [RHEA:26478]
Step 2 of 2: demethylmenaquinone methyltransferase (EC 2.1.1.163). Genes: menG (EUA07_15790, A0A4Q2S9K2)
  a 2-demethylmenaquinol + S-adenosyl-L-methionine = a menaquinol + S-adenosyl-L-homocysteine + H(+) [RHEA:42640]

Not placed at a step:
Member: o-succinylbenzoate synthase (EC 4.2.1.113). Genes: menC (EUA07_15755, A0A4Q2S881)
  (1R,6R)-6-hydroxy-2-succinyl-cyclohexa-2,4-diene-1-carboxylate = 2-succinylbenzoate + H2O [RHEA:10196]
Member: 2-succinyl-5-enolpyruvyl-6-hydroxy-3-cyclohexene-1-carboxylic-acid synthase (EC 2.2.1.9). Genes: menD (EUA07_15760, A0A4Q2S882)
  isochorismate + 2-oxoglutarate + H(+) = 5-enolpyruvoyl-6-hydroxy-2-succinyl-cyclohex-3-ene-1-carboxylate + CO2 [RHEA:25593]
Member: 1,4-dihydroxy-2-naphthoyl-CoA synthase (EC 4.1.3.36). Genes: menB (EUA07_16320, A0A4Q2SBS2)
  2-succinylbenzoyl-CoA + H(+) = 1,4-dihydroxy-2-naphthoyl-CoA + H2O [RHEA:26562]
